L-valine biosynthesis in Halarsenatibacter silvermanii

Class: Amino-acid biosynthesis. Proteins placed by automatic annotation (unreviewed entries).

Sub-pathway: L-valine from pyruvate
Step 1 of 4: acetolactate synthase (EC 2.2.1.6). Genes: SAMN04488692_11814 (A0A1G9QTV8), SAMN04488692_11815 (A0A1G9QUX8)
  2 pyruvate + H(+) = (2S)-2-acetolactate + CO2 [RHEA:25249]
Step 2 of 4: ketol-acid reductoisomerase (NADP(+)) (EC 1.1.1.86); ketol-acid reductoisomerase [NAD(P)(+)] (EC 1.1.1.383). Genes: ilvC (SAMN04488692_11816, A0A1G9QSV7)
  (2R)-2,3-dihydroxy-3-methylbutanoate + NADP(+) = (2S)-2-acetolactate + NADPH + H(+) [RHEA:22068]
  (2R,3R)-2,3-dihydroxy-3-methylpentanoate + NADP(+) = (S)-2-ethyl-2-hydroxy-3-oxobutanoate + NADPH + H(+) [RHEA:13493]
Step 3 of 4: dihydroxy-acid dehydratase (EC 4.2.1.9). Genes: ilvD (SAMN04488692_101138, A0A1G9H972)
  (2R)-2,3-dihydroxy-3-methylbutanoate = 3-methyl-2-oxobutanoate + H2O [RHEA:24809]
  (2R,3R)-2,3-dihydroxy-3-methylpentanoate = (S)-3-methyl-2-oxopentanoate + H2O [RHEA:27694]
Step 3 of 4: dihydroxy-acid dehydratase (EC 4.2.1.9). Genes: ilvD (SAMN04488692_101135, A0A1G9H8C5)
  (2R,3R)-2,3-dihydroxy-3-methylpentanoate = (S)-3-methyl-2-oxopentanoate + H2O [RHEA:27694]
  (2R)-2,3-dihydroxy-3-methylbutanoate = 3-methyl-2-oxobutanoate + H2O [RHEA:24809]
Step 4 of 4: branched-chain-amino-acid transaminase (EC 2.6.1.42). Genes: SAMN04488692_11822 (A0A1G9QUN7)
  L-leucine + 2-oxoglutarate = 4-methyl-2-oxopentanoate + L-glutamate [RHEA:18321]
  L-isoleucine + 2-oxoglutarate = (S)-3-methyl-2-oxopentanoate + L-glutamate [RHEA:24801]
  L-valine + 2-oxoglutarate = 3-methyl-2-oxobutanoate + L-glutamate [RHEA:24813]
